One subsystem of Worm-GEM, a genome-scale metabolic model of Caenorhabditis elegans, version 2.1.0: 87 reactions and 60 genes.

1. Phosphatidate Cytidylyltransferase, EC 2.7.7.41
   CTP + H+ + phosphatidate-LD-PI pool => CDP-diacylglycerol-LD-PI pool + PPi  (mitochondria)
   Genes: cdgs-1

2. Diacylglycerol Phosphate Kinase (Homo Sapiens), EC 2.7.1.107
   1,2-diacylglycerol-LD-TAG pool + ATP <=> ADP + H+ + phosphatidate-LD-TAG pool  (nucleus)
   Genes: dgk-5

3. ATP:glycerol 3-phosphotransferase, EC 2.7.1.30
   ATP + glycerol => ADP + H+ + sn-glycerol-3-phosphate  (mitochondria)
   Genes: C55B6.1 or R11F4.1
   Evidence: PMID 6316940

4. acyl-CoA:sn-glycerol-3-phosphate 1-O-acyltransferase, EC 2.3.1.15
   sn-glycerol-3-phosphate + acyl-CoA pool => CoA + 1-acylglycerol-3P pool  (mitochondria)
   Genes: acl-6 or acl-4 or acl-5
   Evidence: PMID 12573444, 17170135, 17389595

5. acyl-CoA:1-acyl-sn-glycerol-3-phosphate 2-O-acyltransferase, EC 2.3.1.51
   1-acylglycerol-3P pool + acyl-CoA pool => CoA + phosphatidate-CL pool  (mitochondria)
   Genes: abhd-5.1 or abhd-5.2 or mboa-3 or mboa-4 or acl-11 or acl-2 or acl-8 or acl-9
   Evidence: PMID 16620771

6. phosphatidate cytidylyltransferase (CTP), EC 2.7.7.41
   CTP + H+ + phosphatidate-CL pool => CDP-diacylglycerol-CL pool + PPi  (mitochondria)
   Genes: cdgs-1
   Evidence: PMID 1330695, 9115637

7. phosphatidylglycerophosphate synthase (CDP-diacylglycerol-CL pool), EC 2.7.8.5
   CDP-diacylglycerol-CL pool + sn-glycerol-3-phosphate => CMP + H+ + PGP-CL pool  (mitochondria)
   Genes: pgs-1
   Evidence: PMID 10799718, 12531542, 566612

8. phosphatidylglycerophosphatase (PGP-CL pool), EC 3.1.3.27
   H2O + PGP-CL pool => PG-CL pool + Pi  (mitochondria)
   Evidence: PMID 10799718, 12531542, 566612

9. CDP-diacylglycerol:phosphatidylglycerol 3-phosphatidyltransferase, EC 2.7.8.-
   CDP-diacylglycerol-CL pool + PG-CL pool => CL pool + CMP + H+  (mitochondria)
   Genes: crls-1
   Evidence: PMID 10799718, 12531542, 1550861, 566612, 7833797

10. sn-Glycerol-3-phosphate:NAD+ 2-oxidoreductase, EC 1.1.1.8
   DHAP + H+ + NADH => NAD+ + sn-glycerol-3-phosphate  (peroxisome)
   Genes: gpdh-2
   Evidence: PMID 17045662, 7772607

11. acyl-CoA:1-acyl-sn-glycerol-3-phosphate 2-O-acyltransferase, EC 2.3.1.51
   1-acylglycerol-3P pool + acyl-CoA pool => CoA + phosphatidate-LD-PC pool  (cytosol)
   Genes: abhd-5.1 or abhd-5.2 or mboa-3 or mboa-4 or acl-11 or acl-2 or acl-8 or acl-9
   Evidence: PMID 16620771

12. 1,2-diacyl-sn-glycerol 3-phosphate phosphohydrolase, EC 3.1.3.4
   H2O + phosphatidate-LD-PC pool => 1,2-diacylglycerol-LD-PC pool + Pi  (cytosol)
   Genes: plpp-1.1 or lpin-1 or plpr-1
   Evidence: PMID 8403799, 9370313

13. diacylglycerol cholinephosphotransferase (1,2-diacylglycerol-LD-PC pool), EC 2.7.8.2
   1,2-diacylglycerol-LD-PC pool + CDP-choline => CMP + H+ + PC-LD pool  (cytosol)
   Genes: cept-1 or cept-2
   Evidence: PMID 3029085, 6295501

14. phosphatidylserine synthase (PC-LD pool), EC 2.7.8.29
   PC-LD pool + serine => choline + PS-LD pool  (cytosol)
   Genes: pssy-1 or pssy-2
   Evidence: PMID 10718344, 10600531

15. ATP:choline phosphotransferase, EC 2.7.1.32
   ATP + choline => ADP + H+ + phosphocholine  (cytosol)
   Genes: cka-2
   Evidence: PMID 11964179, 1618328, 199433, 9370318

16. CTP:choline-phosphate cytidylyltransferase, EC 2.7.7.15
   CTP + H+ + phosphocholine => CDP-choline + PPi  (cytosol)
   Genes: pcyt-1
   Evidence: PMID 10480912, 2557076, 8385107, 9593753

17. diacylglycerol cholinephosphotransferase (1,2-diacylglycerol-bile-PC pool), EC 2.7.8.2
   1,2-diacylglycerol-bile-PC pool + CDP-choline => bile-PC pool + CMP + H+  (cytosol)
   Genes: cept-1 or cept-2
   Evidence: PMID 3029085, 6295501

18. Acetyl-CoA:choline O-acetyltransferase, EC 2.3.1.6
   acetyl-CoA + choline => acetylcholine + CoA  (cytosol)
   Genes: cha-1

19. Acetylcholine aectylhydrolase, EC 3.1.1.7, 3.1.1.8
   acetylcholine + H2O => acetate + choline + H+  (cytosol)
   Genes: ace-1

20. Phsophatidyl-L-serine carboxy-lyase, EC 4.1.1.65
   H+ + PS-LD pool => CO2 + PE-LD pool  (cytosol)
   Genes: psd-1

21. phosphatidylethanolamine phosphatidohydrolase, EC 3.1.4.4
   H2O + PE-LD pool => ethanolamine + H+ + phosphatidate-LD-PE pool  (cytosol)
   Genes: pld-1
   Evidence: PMID 1869526

22. ethanolamine ammonia-lyase (acetaldehyde-forming), EC 4.3.1.7
   ethanolamine => acetaldehyde + H+ + NH3  (cytosol)

23. ATP:ethanolamine O-phosphotransferase, EC 2.7.1.82
   ATP + ethanolamine => ADP + ethanolamine-phosphate + H+  (cytosol)
   Genes: cka-2 or ckc-1
   Evidence: PMID 216713, 9370318

24. CTP:ethanolamine-phosphate cytidylyltransferase, EC 2.7.7.14
   CTP + ethanolamine-phosphate + H+ => CDP-ethanolamine + PPi  (cytosol)
   Genes: pcyt-2.1
   Evidence: PMID 8385107

25. CDPethanolamine:1,2-diacylglycerol ethanolaminephosphotransferase, EC 2.7.8.1
   1,2-diacylglycerol-LD-PE pool + CDP-ethanolamine => CMP + H+ + PE-LD pool  (cytosol)
   Genes: cept-1 or ept-1
   Evidence: PMID 17132865

26. phosphatidylethanolamine 2-acylhydrolase, EC 3.1.1.4
   H2O + PE-LD pool => 1-acyl-PE pool + H+ + fatty acid pool  (cytosol)
   Genes: C31H1.5 or F44B9.10 or C03H5.4 or F09C8.1 or Y73B6BL.37 or C07E3.9 or ipla-3

27. Acyl-CoA:1-acyl-sn-glycero-3-phosphoethanolamine O-acyltransferase, EC 2.3.1.23
   1-acyl-PE pool + acyl-CoA pool => CoA + PE-LD pool  (cytosol)
   Genes: mboa-6 or acl-14

28. 1-Acyl-sn-glycero-3-phosphoethanolamine aldehydohydrolase, EC 3.1.1.5
   1-acyl-PE pool + H2O => H+ + sn-glycerol-3-PE + fatty acid pool  (cytosol)
   Genes: ath-1 or nte-1 [ZK370.4] or plag-15 or ipla-6 or F09C8.1 or Y73B6BL.37 or C27A7.5

29. sn-Glycero-3-phosphoethanolamine glycerophosphohydrolase, EC 3.1.4.2
   H2O + sn-glycerol-3-PE => ethanolamine + H+ + sn-glycerol-3-phosphate  (cytosol)
   Genes: gpcp-2

30. sn-glycerol-3-phosphate:ubiquinone oxidoreductase, EC 1.1.5.3
   sn-glycerol-3-phosphate [cytosol] + ubiquinone [mitochondria] => DHAP [cytosol] + ubiquinol [mitochondria]
   Genes: gpdh-3
   Evidence: PMID 11955283, 2115809, 2923620, 3338458, 340460, 8401296, 8549872, 8579375, 9171333, 9244403, 9559543

31. sn-Glycerol-3-phosphate:NAD+ 2-oxidoreductase, EC 1.1.1.8
   DHAP + H+ + NADH => NAD+ + sn-glycerol-3-phosphate  (cytosol)
   Genes: gpdh-2
   Evidence: PMID 16460752, 17045662, 7772607

32. Phosphatidyl-CMP: Glycerophosphate Phosphatidyltransferase, EC 2.7.8.11
   CDP-diacylglycerol-CL pool + sn-glycerol-3-phosphate => CMP + H+ + PGP-CL pool  (cytosol)
   Evidence: PMID 10799718

33. Phosphatidylglycerol Phosphate Phosphatase (Homo Sapiens), EC 3.1.3.27
   H2O + PGP-CL pool => PG-CL pool + Pi  (cytosol)
   Genes: F28C6.8
   Evidence: PMID 10799718

34. Cardiolipin Synthase (Homo Sapiens), EC 2.3.1.21
   CDP-diacylglycerol-CL pool + PG-CL pool => CL pool + CMP + H+  (cytosol)
   Evidence: PMID 10799718

35. alkyl-glycerone-3-phosphate reduction
   alkyl-glycerone-3-phosphate + 2 H+ + NADPH + fatty acid pool => 2-acyl-1-alkyl-sn-glycero-3-phosphate + H2O + NADP+  (cytosol)

36. CDPethanolamine:1,2-diacylglycerol ethanolaminephosphotransferase, EC 2.7.8.1
   1,2-diacylglycerol-LD-PS pool + CDP-ethanolamine => CMP + H+ + PE-PS-LD pool  (cytosol)
   Genes: cept-1 or ept-1
   Evidence: PMID 17132865

37. Phsophatidyl-L-serine carboxy-lyase, EC 4.1.1.65
   CO2 + PE-PS-LD pool => H+ + PS-LD pool  (cytosol)
   Genes: psd-1
   Evidence: PMID 15052332, 6859873, 9211308

38. phospholipase D (PS-LD pool), EC 3.1.4.4
   H2O + PS-LD pool => H+ + phosphatidate-LD-PS pool + serine  (cytosol)
   Genes: pld-1
   Evidence: PMID 11182251

39. 1,2-diacyl-sn-glycerol 3-phosphate phosphohydrolase, EC 3.1.3.4
   H2O + phosphatidate-LD-PS pool => 1,2-diacylglycerol-LD-PS pool + Pi  (cytosol)
   Genes: plpp-1.1 or lpin-1 or plpr-1
   Evidence: PMID 8403799, 9370313

40. S-Adenosyl-L-methionine:ethanolamine-phosphate N-methyltransferase, EC 2.1.1.103
   ethanolamine-phosphate + SAM => H+ + N-methylethanolamine-phosphate + SAH  (cytosol)
   Genes: cyp-44A1
   Evidence: PMID 2403362

41. S-Adenosyl-L-methionine:methylethanolamine phosphate N-methyltransferase, EC 2.1.1.103
   N-methylethanolamine-phosphate + SAM => 2 H+ + phosphodimethylethanolamine + SAH  (cytosol)
   Evidence: PMID 2403362

42. S-Adenosyl-L-methionine:phosphodimethylethanolamine N-methyltransferase, EC 2.1.1.103
   phosphodimethylethanolamine + SAM => phosphocholine + SAH  (cytosol)
   Evidence: PMID 2403362

43. 1,2-diacyl-sn-glycerol 3-phosphate phosphohydrolase, EC 3.1.3.4
   H2O + phosphatidate-LD-PE pool => 1,2-diacylglycerol-LD-PE pool + Pi  (cytosol)
   Genes: plpp-1.1 or lpin-1 or plpr-1
   Evidence: PMID 8403799, 9370313

44. phosphatidylcholine phosphatidohydrolase, EC 3.1.4.4
   H2O + PC-LD pool => choline + H+ + phosphatidate-LD-PC pool  (cytosol)
   Genes: pld-1
   Evidence: PMID 10425394, 10818442, 1869526

45. phosphatidylcholine 2-acylhydrolase, EC 3.1.1.4
   H2O + PC-LD pool => 2-lysolecithin pool + H+ + fatty acid pool  (cytosol)
   Genes: C31H1.5 or F44B9.10 or C03H5.4 or F09C8.1 or Y73B6BL.37 or C07E3.9 or ipla-3
   Evidence: PMID 11275266, 14744027, 7356635

46. Acyl-CoA:1-acyl-sn-glycero-3-phosphocholine O-acyltransferase, EC 2.3.1.23
   2-lysolecithin pool + acyl-CoA pool => CoA + PC-LD pool  (cytosol)
   Genes: mboa-6

47. Phosphatidylcholine:sterol O-acyltransferase, EC 2.3.1.43
   cholesterol + PC-LD pool => 2-lysolecithin pool + cholesterol-ester pool  (cytosol)
   Genes: plag-15
   Evidence: PMID 4335615, 4340992, 9829992

48. 1-Acyl-sn-glycero-3-phosphocholine acylhydrolase, EC 3.1.1.5
   2-lysolecithin pool + H2O => H+ + sn-glycerol-3-PC + fatty acid pool  (cytosol)
   Genes: ath-1 or nte-1 [ZK370.4] or plag-15 or ipla-6 or F09C8.1 or Y73B6BL.37 or C27A7.5

49. sn-Glycero-3-phosphocholine glycerophosphohydrolase, EC 3.1.4.2
   H2O + sn-glycerol-3-PC => choline + H+ + sn-glycerol-3-phosphate  (cytosol)
   Genes: gpcp-2

50. sn-Glycero-3-phosphocholine cholinephosphohydrolase, EC 3.1.4.38
   H2O + sn-glycerol-3-PC => glycerol + H+ + phosphocholine  (cytosol)
   Genes: T03G6.3

51. ATP:glycerol 3-phosphotransferase, EC 2.7.1.30
   ATP + glycerol => ADP + H+ + sn-glycerol-3-phosphate  (cytosol)
   Genes: C55B6.1 or R11F4.1
   Evidence: PMID 15845384, 6316940

52. Glycerophosphocholine Phosphodiesterase, EC 3.1.4.2
   H2O + sn-glycerol-3-PC => choline + H+ + Glycerol 2-Phosphate  (cytosol)
   Genes: gpcp-2
   Evidence: PMID 182119, 3829393

53. acyl-CoA:1-acyl-sn-glycerol-3-phosphate 2-O-acyltransferase, EC 2.3.1.51
   1-acylglycerol-3P pool + acyl-CoA pool => CoA + phosphatidate-LD-PE pool  (cytosol)
   Genes: abhd-5.1 or abhd-5.2 or mboa-3 or mboa-4 or acl-11 or acl-2 or acl-8 or acl-9
   Evidence: PMID 16620771

54. acyl-CoA:1-acyl-sn-glycerol-3-phosphate 2-O-acyltransferase, EC 2.3.1.51
   1-acylglycerol-3P pool + acyl-CoA pool => CoA + phosphatidate-LD-PS pool  (cytosol)
   Genes: abhd-5.1 or abhd-5.2 or mboa-3 or mboa-4 or acl-11 or acl-2 or acl-8 or acl-9
   Evidence: PMID 16620771

55. acyl-CoA:1-acyl-sn-glycerol-3-phosphate 2-O-acyltransferase, EC 2.3.1.51
   1-acylglycerol-3P pool + acyl-CoA pool => CoA + phosphatidate-LD-PI pool  (cytosol)
   Genes: abhd-5.1 or abhd-5.2 or mboa-3 or mboa-4 or acl-11 or acl-2 or acl-8 or acl-9
   Evidence: PMID 16620771

56. Phosphatidate Cytidylyltransferase, EC 2.7.7.41
   CTP + H+ + phosphatidate-LD-PI pool => CDP-diacylglycerol-LD-PI pool + PPi  (cytosol)
   Genes: cdgs-1
   Evidence: PMID 1330695, 9370329

57. CDP-diacylglycerol:myo-inositol 3-phosphatidyltransferase, EC 2.7.8.11
   CDP-diacylglycerol-LD-PI pool + inositol => CMP + H+ + PI pool  (cytosol)
   Genes: pisy-1
   Evidence: PMID 9370331

58. 1,2-diacyl-sn-glycerol 3-phosphate phosphohydrolase, EC 3.1.3.4
   H2O + phosphatidate-LD-PI pool => 1,2-diacylglycerol-LD-PI pool + Pi  (cytosol)
   Genes: plpp-1.1 or lpin-1 or plpr-1
   Evidence: PMID 8403799, 9370313

59. acyl-CoA:1-acyl-sn-glycerol-3-phosphate 2-O-acyltransferase, EC 2.3.1.51
   1-acylglycerol-3P pool + acyl-CoA pool => CoA + phosphatidate-LD-SM pool  (cytosol)
   Genes: abhd-5.1 or abhd-5.2 or mboa-3 or mboa-4 or acl-11 or acl-2 or acl-8 or acl-9
   Evidence: PMID 16620771

60. 1,2-diacyl-sn-glycerol 3-phosphate phosphohydrolase, EC 3.1.3.4
   H2O + phosphatidate-LD-SM pool => 1,2-diacylglycerol-LD-SM pool + Pi  (cytosol)
   Genes: plpp-1.1 or lpin-1 or plpr-1
   Evidence: PMID 8403799, 9370313

61. acyl-CoA:1-acyl-sn-glycerol-3-phosphate 2-O-acyltransferase, EC 2.3.1.51
   1-acylglycerol-3P-bile-PC pool + acyl-CoA-bile-PC pool => CoA + phosphatidate-bile-PC pool  (cytosol)
   Genes: abhd-5.1 or abhd-5.2 or mboa-3 or mboa-4 or acl-11 or acl-2 or acl-8 or acl-9
   Evidence: PMID 16620771

62. 1,2-diacyl-sn-glycerol 3-phosphate phosphohydrolase, EC 3.1.3.4
   H2O + phosphatidate-bile-PC pool => 1,2-diacylglycerol-bile-PC pool + Pi  (cytosol)
   Genes: plpp-1.1 or lpin-1 or plpr-1
   Evidence: PMID 15258914, 17463059

63. CDP-diacylglycerol:myo-inositol 3-phosphatidyltransferase, EC 2.7.8.11
   CDP-diacylglycerol-LD-PI pool + inositol => CMP + H+ + PI pool  (endoplasmic reticulum)
   Genes: pisy-1
   Evidence: PMID 9370331

64. Choline Phosphatase, EC 3.1.4.4
   H2O + PC-LD pool => choline + H+ + phosphatidate-LD-PC pool  (mitochondria)
   Genes: pld-1
   Evidence: PMID 11481335, 8530346

65. Phosphatidylserine Decarboxylase, EC 4.1.1.65
   H+ + PS-LD pool => CO2 + PE-LD pool  (mitochondria)
   Genes: psd-1
   Evidence: PMID 15052331, 9370338

66. Alcohol Dehydrogenase (NADP+), EC 1.1.1.2
   H+ + NADPH + 1-Acylglycerone 3-Phosphate => NADP+ + lysophosphatidic acid  (cytosol)
   Genes: Y39G8B.1
   Evidence: PMID 7669785

67. Alcohol Dehydrogenase (NADP+), EC 1.1.1.2
   alkyl-glycerone-3-phosphate + H+ + NADPH => NADP+ + 1-Alkyl-Sn-Glycerol 3-Phosphate  (cytosol)
   Genes: Y39G8B.1
   Evidence: PMID 3615425

68. 1-Alkyl-Sn-Glycerol 3-Phosphate acetylation
   acetyl-CoA + 1-Alkyl-Sn-Glycerol 3-Phosphate <=> CoA + 1-Alkyl-2-Acetyl-Sn-Glycerol 3-Phosphate  (cytosol)

69. Alkylacetylglycerophosphatase, EC 3.1.3.59
   H2O + 1-Alkyl-2-Acetyl-Sn-Glycerol 3-Phosphate <=> 1-alkyl-2-acetyl-sn-glycerol + Pi  (cytosol)
   Evidence: PMID 8786821

70. Phospholipase D, EC 3.1.4.4
   H2O + PS-LD pool => H+ + phosphatidate-LD-PS pool + serine  (Golgi apparatus)
   Genes: pld-1
   Evidence: PMID 11182251

71. Phospholipase D, EC 3.1.4.4
   H2O + PS-LD pool => H+ + phosphatidate-LD-PS pool + serine  (endoplasmic reticulum)
   Genes: pld-1
   Evidence: PMID 11182251

72. aldo-keto reductase (1-acylglycerol-3P pool), EC 1.1.1.2
   NADP+ + 1-acylglycerol-3P pool <=> acylglycerone-phosphate + H+ + NADPH  (cytosol)
   Genes: Y39G8B.1
   Evidence: PMID 7669785

73. alkylglycerone phosphate synthase (acylglycerone-phosphate), EC 2.5.1.26
   acylglycerone-phosphate + Hydroxy Alkyl Chain => alkyl-glycerone-3-phosphate + H+ + fatty acid pool  (peroxisome)
   Genes: ads-1

74. plasmanylethanolamine desaturase, EC 1.14.19.77
   1-alkyl-2-acylglycerophosphoethanolamine + H+ + NADPH + O2 => 2 H2O + NADP+ + O-1-alk-1-enyl-2-acyl-sn-glycero-3-phosphoethanolamine  (cytosol)

75. 1-Alkyl-2-acetyl-sn-glycero-3-phosphocholine acetohydrolase, EC 3.1.1.47
   2-acetyl-1-alkyl-sn-glycero-3-phosphocholine + H2O => 1-organyl-2-lyso-sn-glycero-3-phosphocholine + acetate + H+  (cytosol)
   Genes: lis-1 or paf-1 or paf-2 or C27A7.5

76. 1-Alkyl-2-acetyl-sn-glycero-3-phosphocholine acetohydrolase, EC 3.1.1.47
   2-acetyl-1-alkyl-sn-glycero-3-phosphocholine + H2O => 1-organyl-2-lyso-sn-glycero-3-phosphocholine + acetate + H+  (extracellular)
   Genes: paf-1 or paf-2

77. ATP:glycerone phosphotransferase, EC 2.7.1.29
   ATP + glycerone => ADP + DHAP + H+  (extracellular)
   Genes: W02H5.8

78. Acetyl-CoA:choline O-acetyltransferase, EC 2.3.1.6
   acetylcholine + CoA <=> acetyl-CoA + choline  (nucleus)
   Genes: cha-1

79. Acetylcholine aectylhydrolase, EC 3.1.1.7, 3.1.1.8
   acetylcholine + H2O => acetate + choline + H+  (extracellular)
   Genes: ace-1

80. 1-Alkyl-2-acetyl-sn-glycero-3-phosphocholine acetohydrolase, EC 3.1.1.47
   2-acetyl-1-alkyl-sn-glycero-3-phosphocholine + H2O => 1-alkyl-2-lysoglycerol-3-phosphocholine + acetate + H+  (cytosol)
   Genes: lis-1 or paf-1 or paf-2 or C27A7.5

81. unspecific monooxygenase (1-alkyl-2-lysoglycerol-3-phosphocholine), EC 1.14.14.1
   1-alkyl-2-lysoglycerol-3-phosphocholine + H2O => choline + H+ + 1-Alkyl-Sn-Glycerol 3-Phosphate  (cytosol)

82. 1-Alkyl-2-acetyl-sn-glycero-3-phosphocholine acetohydrolase, EC 3.1.1.47
   2-acetyl-1-alkyl-sn-glycero-3-phosphocholine + H2O => 1-alkyl-2-lysoglycerol-3-phosphocholine + acetate + H+  (extracellular)
   Genes: paf-1 or paf-2

83. 1-radyl-2-acyl-sn-glycero-3-phosphocholine hydrolysis
   1-radyl-2-acyl-sn-glycero-3-phosphocholine + H2O => 1-alkyl-2-lysoglycerol-3-phosphocholine + H+ + fatty acid pool  (cytosol)

84. phosphatidylcholine phosphatidohydrolase, EC 3.1.4.4
   H2O + PC-LD pool => choline + H+ + phosphatidate-LD-PC pool  (Golgi apparatus)
   Genes: pld-1

85. phosphatidylcholine phosphatidohydrolase, EC 3.1.4.4
   H2O + PC-LD pool => choline + H+ + phosphatidate-LD-PC pool  (endoplasmic reticulum)
   Genes: pld-1

86. Secretion of VLDL
   Very Low Density Lipoprotein [cytosol] => Very Low Density Lipoprotein [extracellular]
   Evidence: PMID 12624568
   Note: ISBN:9781904798323;ISBN:9781282335806

87. Secretion of Chylomicron
   Chylomicron Lipoprotein [cytosol] => Chylomicron Lipoprotein [extracellular]
   Evidence: PMID 12624568
   Note: ISBN:9781904798323;ISBN:9781282335806

Subsystem: Glycerophospholipid metabolism